Organism: Schrenkiella parvula
Source: MapMan bin assignment (PLAZA 5.0)

Scaffolding component Sec13 (2):
Sp3g00730, Sp4g12610

Scaffolding component Sec31 (1):
Sp5g00090

Sec23/24 cargo adaptor subcomplex (8):
Sp1g04390, Sp7g12030, Sp4g00790, Sp4g14370, Sp7g30410, Sp5g16880, Sp3g06040, Sp2g08470

MapMan bin: Vesicle trafficking > ER export trafficking > Coat protein II (COPII) coatomer machinery > coat protein complex
Identifier: 22.1.1.1
Parent bin: Vesicle trafficking > ER export trafficking > Coat protein II (COPII) coatomer machinery
Child terms with annotated genes: Vesicle trafficking > ER export trafficking > Coat protein II (COPII) coatomer machinery > coat protein complex > scaffolding component Sec13 (2); Vesicle trafficking > ER export trafficking > Coat protein II (COPII) coatomer machinery > coat protein complex > scaffolding component Sec31 (1); Vesicle trafficking > ER export trafficking > Coat protein II (COPII) coatomer machinery > coat protein complex > Sec23/24 cargo adaptor subcomplex (8)
